AGORA2 Staphylococcus pasteuri BAB3: Glyoxylate and dicarboxylate metabolism
Organism: Staphylococcus pasteuri BAB3
6 reactions and 11 genes.

reaction | equation | compartment | EC | gene rule | PMID
FDH: Formate Dehydrogenase | Formate + NAD+ → CO2 + NADH | cytosol | 1.2.1.2 | Staphylococcus_pasteuri_BAB3__.RAST.CDS.1905 or Staphylococcus_pasteuri_BAB3__.RAST.CDS.2142 or Staphylococcus_pasteuri_BAB3__.RAST.CDS.1939 | -
GLFRDO: glu-L[c]:ferredoxin oxidoreductase (transaminating) | Oxidized ferredoxin + 2 L-glutamate ⇌ 2-Oxoglutarate + Reduced ferredoxin + L-glutamine | cytosol | 1.4.7.1 | Staphylococcus_pasteuri_BAB3__.RAST.CDS.1738 | -
GLXO1: Glyoxylate Oxidase | glyoxylate + H2O + NAD+ → 2 H+ + NADH + oxalate(2-) | cytosol | - | Staphylococcus_pasteuri_BAB3__.RAST.CDS.2391 or Staphylococcus_pasteuri_BAB3__.RAST.CDS.1476 or Staphylococcus_pasteuri_BAB3__.RAST.CDS.2179 | -
GLYCLTDx: Glycolate dehydrogenase (NAD) | glyoxylate + H+ + NADH → glycolate + NAD+ | cytosol | 1.1.1.26 | (Staphylococcus_pasteuri_BAB3__.RAST.CDS.550 or Staphylococcus_pasteuri_BAB3__.RAST.CDS.1910) and (Staphylococcus_pasteuri_BAB3__.RAST.CDS.550 or Staphylococcus_pasteuri_BAB3__.RAST.CDS.1910) | -
GLYCLTDy: Glycolate Dehydrogenase (NADP) | glyoxylate + H+ + NADPH → glycolate + NADP+ | cytosol | 1.1.1.79 | (Staphylococcus_pasteuri_BAB3__.RAST.CDS.550 or Staphylococcus_pasteuri_BAB3__.RAST.CDS.1910) and (Staphylococcus_pasteuri_BAB3__.RAST.CDS.550 or Staphylococcus_pasteuri_BAB3__.RAST.CDS.1910) | -
PGLYCP: Phosphoglycolate Phosphatase | 2-phosphonatoglycolate(3-) + H2O → glycolate + phosphate | cytosol | 3.1.3.18 | Staphylococcus_pasteuri_BAB3__.RAST.CDS.280 or Staphylococcus_pasteuri_BAB3__.RAST.CDS.1891 | -